MapMan bin: Chromatin organisation > post-translational histone modification > histone acetylation > NuA4 histone acetyltransferase complex > module shared with NuA4/SWR1 complexes
Species: Lactuca sativa
Database: MapMan bin assignment (PLAZA 5.0)
Identifier: 12.3.1.1.5
Parent bin: Chromatin organisation > post-translational histone modification > histone acetylation > NuA4 histone acetyltransferase complex
Child terms with annotated genes: Chromatin organisation > post-translational histone modification > histone acetylation > NuA4 histone acetyltransferase complex > module shared with NuA4/SWR1 complexes > component ARP4 (1); Chromatin organisation > post-translational histone modification > histone acetylation > NuA4 histone acetyltransferase complex > module shared with NuA4/SWR1 complexes > component YAF9 (1); Chromatin organisation > post-translational histone modification > histone acetylation > NuA4 histone acetyltransferase complex > module shared with NuA4/SWR1 complexes > recruitment factor component SWC4 (4)

Chromatin organisation > post-translational histone modification > histone acetylation > NuA4 histone acetyltransferase complex > module shared with NuA4/SWR1 complexes > component ARP4 (1):
Lsat_1_v5_gn_8_109740

Chromatin organisation > post-translational histone modification > histone acetylation > NuA4 histone acetyltransferase complex > module shared with NuA4/SWR1 complexes > component YAF9 (1):
- Lsat_1_v5_gn_8_127401

Chromatin organisation > post-translational histone modification > histone acetylation > NuA4 histone acetyltransferase complex > module shared with NuA4/SWR1 complexes > recruitment factor component SWC4 (4):
Lsat_1_v5_gn_3_136441, Lsat_1_v5_gn_2_7680, Lsat_1_v5_gn_0_33621, Lsat_1_v5_gn_8_147141
